Target: Dph2
Organism: Mus musculus (translated from human by orthology)
Evidence: text mining, prediction, high-throughput screens or automatic expansion of pathway diagrams; not curated as such by hand
Identifier: Q9CR25
Protein name: 2-(3-amino-3-carboxypropyl)histidine synthase subunit 2

Text-mined or predicted regulation:
- Transcription factors without a cited paper, each regulates transcription of Dph2: Ctcf, Egr1, Ets1, Fos [PAZAR, DoRothEA confidence D]; E2f1 [RegNetwork, TRED, DoRothEA confidence D]